EMBL GEMs Actinomadura flavalba DSM 45200: Fructose and mannose metabolism
Organism: Actinomadura flavalba DSM 45200
3 reactions and 5 genes.
The model file names no subsystems; reactions are grouped by the subsystem or pathway that their identifiers have in BiGG, VMH, KEGG or MetaCyc, so a group may be only a fragment of its pathway.

1. D Fructose 1 phosphate D glyceraldehyde 3 phosphate lyase, EC 4.1.2.13
   D-Fructose 1-phosphate <-> Dihydroxyacetone phosphate + D-Glyceraldehyde  (cytosol)
   Genes: WP_018653263.1 or WP_018656686.1

2. Mannose 1 phosphate guanylyltransferase, EC 2.7.7.13
   GTP + H+ + D-Mannose 1-phosphate -> GDP-D-mannose + Diphosphate  (cytosol)
   Genes: WP_018653467.1 or WP_018656218.1

3. D sorbitol dehydrogenase  D fructose producing, EC 1.1.1.15
   NAD+ + D-Sorbitol -> D-Fructose + H+ + NADH  (cytosol)
   Genes: WP_018658439.1

Genes: WP_018653263.1, WP_018656686.1, WP_018653467.1, WP_018656218.1, WP_018658439.1